# ABC transporters - Citrobacter werkmanii
KEGG pathway cwe02010
Organism: Citrobacter werkmanii (Prokaryotes > Bacteria > Enterobacteria > Citrobacter)
Projected from a reference pathway through KEGG orthologs, so not all of it need apply to this organism.
Class: Environmental Information Processing > Membrane transport

Interactions and regulation (reference wiring, genes placed by orthology)
  Key: -> activation, -| inhibition, => induced expression, =| repressed expression, --- binding, -+- dissociation, ..> indirect effect, -/- lost interaction, ... state change.
  Sulfate/Thiosulfate is linked to the complex of CO701_05725 [cysA] + cysW + CO701_05715 [cysU] + CO701_05710 [cysP] (relation type not given)
  Orthophosphate is linked to the complex of CO701_22105 [pstB] + pstA + pstC + pstS (relation type not given)
  Nitrate/Nitrite/Cyanate is linked to the complex of CO701_08750 [nrtC] + ntrB + CO701_08740 [nrtA] (relation type not given)
  L-Lysine/L-Arginine/L-Ornithine is linked to the complex of CO701_06365 [argT] + CO701_06375 [hisQ] + CO701_06380 [hisM] + CO701_06385 [hisP] (relation type not given)
  L-Glutamine is linked to the complex of glnQ + CO701_14735 [glnP] + CO701_14730 [glnH] (relation type not given)
  Orthophosphoric monoester is linked to the complex of phnC + phnE + phnD (relation type not given)
  L-Histidine is linked to the complex of CO701_06385 [hisP] + CO701_06375 [hisQ] + CO701_06380 [hisM] + CO701_06370 [hisJ] (relation type not given)
  Lipopolysaccharide is linked to the complex of CO701_07765 [wzt] + CO701_07760 [wzm] (relation type not given)
  Taurine is linked to the complex of tauB + CO701_16895 [tauC] + CO701_16905 [tauA] (relation type not given)
  Alkanesulfonate is linked to the complex of CO701_14180 [ssuB] + ssuC + CO701_14165 [ssuA] (relation type not given)
  L-Arginine is linked to the complex of CO701_07440 [artP] + CO701_07430 [artQ] + artM + CO701_07435 [artI] + CO701_07420 [artJ] (relation type not given)
  L-Glutamate/L-Aspartate is linked to the complex of artP + CO701_15540 [gltJ] + CO701_15545 [gltK] + CO701_15535 [gltI] (relation type not given)
  Spermidine/Putrescine is linked to the complex of CO701_12550 [potA] + CO701_12555 [potB] + CO701_12560 [potC] + CO701_12565 [potD] (relation type not given)
  Thiamine is linked to the complex of thiQ + thiP + CO701_18065 [thiB] (relation type not given)
  Fe3+ is linked to the complex of fbpC/CO701_08160 [afuC] + CO701_08165 [afuB]/CO701_16930 [afuB] + CO701_08170 [afuA]/CO701_16925 [afuA] (relation type not given)
  Molybdate is linked to the complex of CO701_14990 [modF] + modC + modB + CO701_11190 [modA]/CO701_14970 [modA] (relation type not given)
  L-Cystine is linked to the complex of CO701_13060 [tcyC] + CO701_13065 [tcyB] + CO701_13075 [tcyA] (relation type not given)
  L-Amino acid is linked to the complex of CO701_00135 [aapP] + CO701_00140 [aapM] + CO701_00145 [aapQ] + CO701_00150 [aapJ] (relation type not given)
  Lipoprotein is linked to the complex of CO701_12585 [lolD] + CO701_12580 [lolC_E_F]/CO701_12590 [lolC_E_F] (relation type not given)
  Putrescine is linked to the complex of CO701_14465 [potI] + potG + CO701_14480 [potF] + CO701_14470 [potH] (relation type not given)
  Lipopolysaccharide is linked to the complex of lptB + CO701_19030 [lptG] + CO701_19035 [lptF] (relation type not given)
  Heme is linked to the complex of CO701_06835 [ccmA] + ccmB + CO701_06845 [ccmC] (relation type not given)
  Maltose/Maltodextrin is linked to the complex of CO701_20445 [malK] + CO701_20460 [malG] + CO701_20455 [malF] + CO701_20450 [malE] (relation type not given)
  Betaine/Choline/L-Proline is linked to the complex of CO701_04090 [proV] + CO701_04085 [proW] + CO701_04080 [proX] (relation type not given)
  Betaine/Choline/L-Proline is linked to the complex of CO701_07240 [opuA] + CO701_07235 [opuBD]/CO701_07245 [opuBD] + CO701_07230 [opuC] (relation type not given)
  Galactose oligosaccharide/Cyclomaltodextrin/Maltodextrin is linked to CO701_20445 [malK] (relation type not given)
  L-Valine/L-Leucine/L-Isoleucine is linked to the complex of CO701_23515 [livF] + livG + livM + CO701_23500 [livH] + CO701_23480 [livK]/CO701_23495 [livK] (relation type not given)
  Mannitol/D-Sorbitol is linked to CO701_20445 [malK] (relation type not given)
  D-Methionine is linked to the complex of metN/CO701_11355 [metN]/CO701_16185 [metN] + CO701_11350 [metI]/CO701_16180 [metI]/CO701_17440 [metI] + metQ group (metQ, CO701_22410 [metQ], CO701_11345 [metQ], CO701_16190 [metQ]) (relation type not given)
  Pectate/D-Galacturonate is linked to the complex of CO701_03100 [togA] + CO701_03105 [togN] + CO701_03110 [togM] + CO701_03095 [togB] (relation type not given)
  Oligopeptide is linked to the complex of CO701_08900 [oppF] + oppD + CO701_08890 [oppC] + CO701_08885 [oppB] + CO701_08880 [oppA]/CO701_09545 [oppA]/CO701_14020 [oppA] (relation type not given)
  Dipeptide/Heme/5-Aminolevulinate is linked to the complex of dppF + CO701_23125 [dppD] + CO701_23120 [dppC] + CO701_23115 [dppB] + CO701_10105 [dppA]/CO701_23110 [dppA] (relation type not given)
  alpha,alpha-Trehalose/Maltose is linked to CO701_20445 [malK] (relation type not given)
  Glutathione is linked to the complex of CO701_14620 [gsiA] + CO701_14605 [gsiD] + CO701_14610 [gsiC] + CO701_14615 [gsiB] (relation type not given)
  Phospholipid is linked to the complex of CO701_00515 [mlaF] + CO701_00520 [mlaE] + CO701_00530 [mlaC] + mlaD + CO701_00535 [mlaB] (relation type not given)
  Vitamin B12 is linked to the complex of CO701_11570 [btuD] + CO701_11580 [btuC] + CO701_17635 [btuF] (relation type not given)
  Coelichelin/Fe-enterobactin is linked to the complex of CO701_15810 [fepB] + CO701_15820 [fepD] + CO701_15830 [fepC] + CO701_15825 [fepG] (relation type not given)
  Fe(III)hydroxamate is linked to the complex of CO701_17665 [fhuD] + CO701_17660 [fhuB] + CO701_17670 [fhuC] (relation type not given)
  Zinc cation is linked to the complex of CO701_12710 [znuC] + CO701_12715 [znuB] + CO701_12705 [znuA] (relation type not given)
  Fe2+/Manganese is linked to the complex of CO701_03775 [sitB] + CO701_03765 [sitD] + CO701_03770 [sitC] + CO701_03780 [sitA] (relation type not given)
  L-Arabinose is linked to the complex of araG + araH + CO701_12920 [araF] (relation type not given)
  Methyl beta-D-galactoside is linked to the complex of CO701_07140 [mglA] + CO701_07145 [mglC] + CO701_07135 [mglB] (relation type not given)
  AI-2/D-Ribose/D-Xylose is linked to the complex of CO701_20125 [rbsA] group (CO701_20125 [rbsA], CO701_03370 [rbsA], CO701_21980 [rbsA], CO701_05880 [rbsA]) + CO701_05875 [rbsC] group (CO701_05875 [rbsC], CO701_21975 [rbsC], CO701_03375 [rbsC], CO701_20130 [rbsC]) + CO701_05885 [rbsB] group (CO701_05885 [rbsB], CO701_21970 [rbsB], CO701_03380 [rbsB], CO701_20135 [rbsB]) (relation type not given)
  D-Galactofuranose is linked to the complex of CO701_19300 [ytfQ] + CO701_19295 [ytfR] + CO701_19285 [ytfT]/CO701_19290 [ytfT] (relation type not given)
  Cobalt ion is linked to the complex of CO701_08125 [cbiQ] + CO701_08115 [cbiM] + CO701_08130 [cbiO] + CO701_08120 [cbiN] (relation type not given)
  Nickel is linked to the complex of CO701_08125 [cbiQ] + CO701_08115 [cbiM] + CO701_08130 [cbiO] (relation type not given)
  Biotin is linked to the complex of CO701_02550 [ecfT] + CO701_02545 [ecfA1] + CO701_02540 [ecfA2] (relation type not given)
  sn-Glycerol 3-phosphate is linked to the complex of ugpC + CO701_23540 [ugpE] + CO701_23535 [ugpA] + CO701_23530 [ugpB] (relation type not given)
  myo-Inositol is linked to the complex of CO701_04360 [iatA] + CO701_04365 [iatP] + CO701_04350 [ibpA] (relation type not given)

Genes
  CO701_05710: thiosulfate transporter subunit [K02048]
  CO701_21125: sulfate transporter subunit [K23163]
  CO701_05715: molybdate ABC transporter permease subunit [K02046]
  cysW (CO701_05720): sulfate ABC transporter permease subunit CysW [K02047]
  CO701_05725: sulfate/thiosulfate ABC transporter ATP-binding protein CysA [K02045; EC 7.3.2.3]
  CO701_08740: nitrate/bicarbonate ABC transporter substrate-binding protein [K15576]
  ntrB (CO701_08745): nitrate ABC transporter, permease protein [K15577]
  CO701_08750: nitrate ABC transporter ATP-binding protein [K15578; EC 7.3.2.4]
  CO701_16905: taurine ABC transporter substrate-binding protein [K15551]
  CO701_16895: taurine transporter subunit [K15552]
  tauB (CO701_16900): taurine transporter ATP-binding subunit [K10831; EC 7.6.2.7]
  CO701_14165: aliphatic sulfonate ABC transporter substrate-binding protein [K15553]
  ssuC (CO701_14175): alkanesulfonate transporter permease subunit [K15554]
  CO701_14180: aliphatic sulfonates ABC transporter ATP-binding protein [K15555; EC 7.6.2.14]
  CO701_11190: molybdate ABC transporter substrate-binding protein [K02020]
  CO701_14970: molybdate ABC transporter substrate-binding protein [K02020]
  modB (CO701_14965): molybdate ABC transporter permease subunit [K02018]
  modC (CO701_14960): molybdenum ABC transporter ATP-binding protein [K02017; EC 7.3.2.5]
  CO701_14990: molybdate ABC transporter ATP-binding protein ModF [K05776]
  CO701_08170: iron ABC transporter substrate-binding protein [K02012]
  CO701_16925: hypothetical protein [K02012]
  CO701_08165: iron ABC transporter permease [K02011]
  CO701_16930: iron ABC transporter permease [K02011]
  CO701_08160: ABC transporter [K02010; EC 7.2.2.7]
  fbpC (CO701_16935): ABC transporter ATP-binding protein [K02010; EC 7.2.2.7]
  CO701_18065: thiamine ABC transporter substrate binding subunit [K02064]
  thiP (CO701_18070): thiamine/thiamine pyrophosphate ABC transporter permease ThiP [K02063]
  thiQ (CO701_18075): thiamine ABC transporter ATP-binding protein [K02062; EC 7.6.2.15]
  CO701_12565: spermidine/putrescine ABC transporter substrate-binding protein PotD [K11069]
  CO701_12560: spermidine/putrescine ABC transporter permease PotC [K11070]
  CO701_12555: spermidine/putrescine ABC transporter permease PotB [K11071]
  CO701_12550: spermidine/putrescine ABC transporter ATP-binding protein PotA [K11072; EC 7.6.2.11]
  CO701_14480: spermidine/putrescine ABC transporter substrate-binding protein PotF [K11073]
  CO701_14465: putrescine ABC transporter permease PotI [K11074]
  CO701_14470: putrescine ABC transporter permease PotH [K11075]
  potG (CO701_14475): polyamine ABC transporter ATP-binding protein [K11076; EC 7.6.2.16]
  CO701_04080: proline/glycine betaine ABC transporter substrate-binding protein ProX [K02002]
  CO701_04085: proline/glycine betaine ABC transporter permease ProW [K02001]
  CO701_04090: proline/glycine betaine ABC transporter ATP-binding protein ProV [K02000; EC 7.6.2.9]
  CO701_07230: ABC transporter substrate-binding protein [K05845]
  CO701_07235: osmoprotectant uptake system permease [K05846]
  CO701_07245: osmoprotectant uptake system permease [K05846]
  CO701_07240: ATP-binding protein [K05847; EC 7.6.2.9]
  CO701_20450: maltose/maltodextrin ABC transporter substrate-binding protein MalE [K10108]
  CO701_20455: maltose ABC transporter permease MalF [K10109]
  CO701_20460: maltose ABC transporter permease MalG [K10110]
  CO701_20445: maltose/maltodextrin ABC transporter ATP-binding protein MalK [K10111; EC 7.5.2.-]
  CO701_03095: sugar ABC transporter substrate-binding protein [K10192]
  CO701_03110: sugar ABC transporter permease [K10193]
  CO701_03105: sugar ABC transporter permease [K10194]
  CO701_03100: sugar ABC transporter ATP-binding protein [K10195]
  CO701_00530: phospholipid-binding protein MlaC [K07323]
  mlaD (CO701_00525): outer membrane lipid asymmetry maintenance protein MlaD [K02067]
  CO701_00520: ABC transporter permease [K02066]
  CO701_00535: phospholipid ABC transporter substrate-binding protein [K07122]
  CO701_00515: phospholipid ABC transporter ATP-binding protein MlaF [K02065]
  CO701_05885: sugar ABC transporter substrate-binding protein [K10439]
  CO701_21970: ribose ABC transporter substrate-binding protein RbsB [K10439]
  CO701_03380: LacI family transcriptional regulator [K10439]
  CO701_20135: transcriptional regulator [K10439]
  CO701_05875: ABC transporter permease [K10440]
  CO701_21975: ribose ABC transporter permease [K10440]
  CO701_03375: ribose ABC transporter permease [K10440]
  CO701_20130: ribose ABC transporter permease [K10440]
  CO701_20125: D-xylose ABC transporter ATP-binding protein [K10441; EC 7.5.2.7]
  CO701_03370: D-xylose ABC transporter ATP-binding protein [K10441; EC 7.5.2.7]
  CO701_21980: ribose ABC transporter ATP-binding protein RbsA [K10441; EC 7.5.2.7]
  CO701_05880: sugar ABC transporter ATP-binding protein [K10441; EC 7.5.2.7]
  CO701_21985: D-ribose pyranase [K06726; EC 5.4.99.62]
  CO701_12920: sugar ABC transporter substrate-binding protein [K10537]
  araH (CO701_12910): L-arabinose ABC transporter permease AraH [K10538]
  araG (CO701_12915): L-arabinose ABC transporter ATP-binding protein AraG [K10539; EC 7.5.2.12]
  CO701_19300: sugar ABC transporter substrate-binding protein [K23508]
  CO701_19285: sugar ABC transporter permease YjfF [K23509]
  CO701_19290: sugar ABC transporter permease [K23509]
  CO701_19295: sugar ABC transporter ATP-binding protein [K10820; EC 7.5.2.9]
  CO701_07135: galactose/glucose ABC transporter substrate-binding protein MglB [K10540]
  CO701_07145: galactose/methyl galactoside ABC transporter permease MglC [K10541]
  CO701_07140: galactose/methyl galactoside ABC transporter ATP-binding protein MglA [K10542; EC 7.5.2.11]
  CO701_04350: sugar ABC transporter substrate-binding protein [K17208]
  CO701_04365: sugar ABC transporter permease [K17209]
  CO701_04360: D-xylose ABC transporter ATP-binding protein [K17210]
  CO701_23530: sn-glycerol-3-phosphate ABC transporter substrate-binding protein UgpB [K05813]
  CO701_23535: sn-glycerol-3-phosphate ABC transporter permease UgpA [K05814]
  CO701_23540: sn-glycerol-3-phosphate ABC transporter permease UgpE [K05815]
  ugpC (CO701_23545): sn-glycerol-3-phosphate ABC transporter ATP-binding protein UgpC [K05816; EC 7.6.2.10]
  pstS (CO701_22090): phosphate ABC transporter substrate-binding protein PstS [K02040]
  pstC (CO701_22095): phosphate ABC transporter permease subunit PstC [K02037]
  pstA (CO701_22100): phosphate ABC transporter, permease protein PstA [K02038]
  CO701_22105: phosphate ABC transporter ATP-binding protein PstB [K02036; EC 7.3.2.1]
  phnD (CO701_20040): phosphonate ABC transporter substrate-binding protein [K02044]
  phnE (CO701_20045): phosphonate ABC transporter, permease protein PhnE [K02042]
  phnC (CO701_20035): phosphonate ABC transporter ATP-binding protein [K02041; EC 7.3.2.2]
  CO701_06365: lysine/arginine/ornithine ABC transporter substrate-binding protein ArgT [K10013]
  CO701_06380: amino acid ABC transporter permease [K10015]
  CO701_06375: amino acid ABC transporter permease [K10016]
  CO701_06385: histidine ABC transporter ATP-binding protein HisP [K10017; EC 7.4.2.1]
  CO701_06370: histidine ABC transporter substrate-binding protein HisJ [K10014]
  CO701_14730: glutamine ABC transporter substrate-binding protein GlnH [K10036]
  CO701_14735: glutamine ABC transporter permease GlnP [K10037]
  glnQ (CO701_14740): glutamine ABC transporter ATP-binding protein [K10038; EC 7.4.2.1]
  CO701_07420: arginine ABC transporter substrate-binding protein [K09996]
  CO701_07435: arginine ABC transporter substrate-binding protein [K09997]
  artM (CO701_07425): arginine transporter permease subunit ArtM [K09998]
  CO701_07430: arginine transporter permease subunit ArtQ [K09999]
  CO701_07440: arginine ABC transporter ATP-binding protein ArtP [K10000; EC 7.4.2.1]
  CO701_15535: glutamate/aspartate ABC transporter substrate-binding protein [K10001]
  CO701_15545: amino acid ABC transporter permease [K10002]
  CO701_15540: amino acid ABC transporter permease [K10003]
  artP (CO701_15550): arginine transporter ATP-binding subunit [K10004; EC 7.4.2.1]
  CO701_00150: amino acid ABC transporter substrate-binding protein [K09969]
  CO701_00145: amino acid ABC transporter permease [K09970]
  CO701_00140: amino acid ABC transporter permease [K09971]
  CO701_00135: ABC transporter ATP-binding protein [K09972; EC 7.4.2.1]
  CO701_13075: cystine ABC transporter substrate-binding protein [K02424]
  CO701_13065: amino acid ABC transporter permease [K10009]
  CO701_13060: L-cystine ABC transporter ATP-binding protein YecC [K10010; EC 7.4.2.1]
  CO701_23480: leucine ABC transporter subunit substrate-binding protein LivK [K01999]
  CO701_23495: leucine ABC transporter subunit substrate-binding protein LivK [K01999]
  CO701_23500: high-affinity branched-chain amino acid ABC transporter permease LivH [K01997]
  livM (CO701_23505): high-affinity branched-chain amino acid ABC transporter permease LivM [K01998]
  livG (CO701_23510): high-affinity branched-chain amino acid ABC transporter ATP-binding protein LivG [K01995]
  CO701_23515: high-affinity branched-chain amino acid ABC transporter ATP-binding protein LivF [K01996]
  CO701_22410: lipoprotein NlpA [K02073]
  CO701_11345: methionine ABC transporter substrate-binding protein [K02073]
  CO701_16190: metal ABC transporter substrate-binding protein [K02073]
  metQ (CO701_17445): methionine ABC transporter substrate-binding protein MetQ [K02073]
  CO701_11350: methionine import system permease MetP [K02072]
  CO701_16180: ABC transporter permease [K02072]
  CO701_17440: D-methionine ABC transporter permease MetI [K02072]
  CO701_11355: methionine ABC transporter ATP-binding protein [K02071]
  CO701_16185: methionine ABC transporter ATP-binding protein [K02071]
  metN (CO701_17435): D-methionine ABC transporter, ATP-binding protein [K02071]
  CO701_08880: oligopeptide ABC transporter substrate-binding protein OppA [K15580]
  CO701_09545: oligopeptide ABC transporter substrate-binding protein OppA [K15580]
  CO701_14020: oligopeptide ABC transporter substrate-binding protein OppA [K15580]
  CO701_08885: oligopeptide ABC transporter permease OppB [K15581]
  CO701_08890: oligopeptide ABC transporter permease OppC [K15582]
  oppD (CO701_08895): ABC transporter ATP-binding protein [K15583]
  CO701_08900: oligopeptide ABC transporter ATP-binding protein OppF [K10823]
  CO701_10105: ABC transporter substrate-binding protein [K12368]
  CO701_23110: ABC transporter substrate-binding protein [K12368]
  CO701_23115: dipeptide ABC transporter permease DppB [K12369]
  CO701_23120: dipeptide ABC transporter permease DppC [K12370]
  CO701_23125: dipeptide ABC transporter ATP-binding protein [K12371]
  dppF (CO701_23130): dipeptide ABC transporter ATP-binding protein [K12372]
  CO701_09480: peptide ABC transporter substrate-binding protein SapA [K19226]
  CO701_09475: peptide ABC transporter permease SapB [K19227]
  CO701_09140: peptide ABC transporter permease SapC [K19228]
  CO701_09135: peptide ABC transporter ATP-binding protein SapD [K19229]
  CO701_09130: peptide ABC transporter ATP-binding protein SapF [K19230]
  CO701_14615: glutathione ABC transporter substrate-binding protein GsiB [K13889]
  CO701_14610: glutathione ABC transporter permease GsiC [K13890]
  CO701_14605: glutathione ABC transporter permease GsiD [K13891]
  CO701_14620: glutathione ABC transporter ATP-binding protein GsiA [K13892]
  CO701_06975: ABC transporter substrate-binding protein [K13893]
  CO701_06970: microcin ABC transporter permease [K13894]
  CO701_06965: microcin ABC transporter permease [K13895]
  CO701_06960: microcin C ABC transporter ATP-binding protein YejF [K13896]
  CO701_15810: Fe2+-enterobactin ABC transporter substrate-binding protein [K23185]
  CO701_15820: iron-enterobactin transporter [K23186]
  CO701_15825: iron-enterobactin transporter permease [K23187]
  CO701_15830: iron-enterobactin transporter ATP-binding protein [K23188; EC 7.2.2.17, 7.2.2.-]
  CO701_17665: iron-hydroxamate transporter substrate-binding subunit [K23227]
  CO701_17660: Fe(3+)-hydroxamate ABC transporter permease FhuB [K23228]
  CO701_17670: iron-hydroxamate transporter ATP-binding subunit [K10829; EC 7.2.2.16]
  CO701_17635: vitamin B12 ABC transporter substrate-binding protein BtuF [K06858]
  CO701_11580: vitamin B12 ABC transporter permease BtuC [K06073]
  CO701_11570: vitamin B12 ABC transporter ATP-binding protein BtuD [K06074; EC 7.6.2.8]
  CO701_12705: zinc ABC transporter substrate-binding protein [K09815]
  CO701_12715: zinc ABC transporter permease [K09816]
  CO701_12710: zinc ABC transporter ATP-binding protein ZnuC [K09817; EC 7.2.2.20]
  CO701_03780: iron ABC transporter substrate-binding protein [K11604]
  CO701_03770: metal ABC transporter permease [K11605]
  CO701_03765: iron ABC transporter permease [K11606]
  CO701_03775: manganese/iron transporter ATP-binding protein [K11607]
  CO701_08120: energy-coupling factor ABC transporter substrate-binding protein [K02009]
  CO701_08115: cobalamin biosynthesis protein CbiM [K02007]
  CO701_08125: cobalamin biosynthesis protein CbiQ [K02008]
  CO701_08130: energy-coupling factor ABC transporter ATP-binding protein [K02006]
  CO701_02550: cobalt ABC transporter permease [K16785]
  CO701_02545: cobalt ABC transporter ATP-binding protein [K16786; EC 7.-.-.-]
  CO701_02540: ABC transporter ATP-binding protein [K16787; EC 7.-.-.-]
  CO701_07760: ABC transporter permease [K09690]
  CO701_07765: sugar ABC transporter ATP-binding protein [K09691; EC 7.5.2.14]
  CO701_12580: lipoprotein-releasing system transmembrane subunit LolE [K09808]
  CO701_12590: lipoprotein-releasing system transmembrane subunit LolC [K09808]
  CO701_12585: lipoprotein-releasing system ATP-binding protein LolD [K09810; EC 7.6.2.-]
  ccmD (CO701_06850): heme exporter protein CcmD [K02196]
  CO701_06845: heme ABC transporter permease [K02195]
  ccmB (CO701_06840): heme exporter protein CcmB [K02194]
  CO701_06835: heme ABC transporter ATP-binding protein CcmA [K02193; EC 7.6.2.5]
  CO701_19035: lipopolysaccharide ABC transporter permease LptF [K07091]
  CO701_19030: lipopolysaccharide ABC transporter permease LptG [K11720]
  lptB (CO701_00485): ABC transporter ATP-binding protein [K06861; EC 7.5.2.5]
  CO701_23465: cell division protein FtsX [K09811]
  ftsE (CO701_23460): cell division ATP-binding protein FtsE [K09812]
  CO701_14290: lipid ABC transporter permease/ATP-binding protein [K11085; EC 7.5.2.6]
  CO701_16485: multidrug ABC transporter permease/ATP-binding protein [K18889]
  CO701_16480: multidrug ABC transporter permease/ATP-binding protein [K18890]
  CO701_04715: type I secretion system permease/ATPase [K12541]
  CO701_03675: type I secretion system permease/ATPase [K12541]
  CO701_17155: type I secretion system permease/ATPase [K12541]
  CO701_10475: type I secretion system permease/ATPase [K12536]
  CO701_14415: cysteine/glutathione ABC transporter ATP-binding protein/permease CydC [K16012]
  CO701_14410: cysteine/glutathione ABC transporter permease/ATP-binding protein CydD [K16013]
  CO701_07560: macrolide ABC transporter ATP-binding protein/permease MacB [K05685; EC 7.6.2.-]
  CO701_06775: multidrug ABC transporter permease/ATP-binding protein [K06159]
